Organism: Oryza glumaepatula
Source: PlantRegMap
Method: promoter scan with the factor's binding motif, no further support

Genes with the motif in their promoter (232):
OGLUM04G12940, OGLUM03G20990, OGLUM03G40920, OGLUM02G25090, OGLUM02G11970, OGLUM02G03940, OGLUM01G24980, OGLUM09G01140, OGLUM09G11370, OGLUM08G12550, OGLUM02G29430, OGLUM11G01690, OGLUM10G00200, OGLUM06G07090, OGLUM01G13680, OGLUM06G26360, OGLUM02G02350, EPlOGLuG00000000347, OGLUM04G26730, OGLUM09G00520, OGLUM06G26860, OGLUM12G13760, OGLUM06G09560, OGLUM02G20740, OGLUM08G14660,
OGLUM12G14940, OGLUM09G12520, OGLUM10G02300, OGLUM01G03950, OGLUM06G10600, EPlOGLuG00000003469, OGLUM01G17130, OGLUM03G12300, OGLUM03G14440, OGLUM03G17860, OGLUM05G14920, OGLUM01G00260, OGLUM01G11970, OGLUM07G06780, OGLUM11G18330, OGLUM12G14350, OGLUM06G25750, OGLUM01G47880, OGLUM03G09680, OGLUM11G01080, OGLUM11G04160, OGLUM03G40350, OGLUM07G19550, OGLUM07G05470, OGLUM01G35350,
OGLUM12G16630, OGLUM07G25690, OGLUM07G03160, OGLUM05G17640, OGLUM02G21620, OGLUM01G42540, OGLUM04G10150, OGLUM03G11870, OGLUM07G23670, OGLUM04G14790, OGLUM01G40250, OGLUM05G21540, OGLUM07G08630, OGLUM05G06900, OGLUM12G16960, EPlOGLuG00000002184, EPlOGLuG00000000354, OGLUM01G34350, OGLUM01G03050, OGLUM11G22910, OGLUM01G01980, OGLUM03G01860, OGLUM02G17590, OGLUM05G05920, OGLUM10G00380,
OGLUM12G10970, OGLUM03G28890, OGLUM12G14760, OGLUM03G01630, OGLUM08G00520, OGLUM12G10070, OGLUM04G23940, OGLUM11G11930, OGLUM06G17460, OGLUM05G23340, OGLUM06G21120, EPlOGLuG00000000399, OGLUM05G29600, OGLUM05G17570, OGLUM02G29780, OGLUM06G13160, OGLUM08G19580, OGLUM05G15620, EPlOGLuG00000000334, OGLUM10G05720, OGLUM05G18250, EPlOGLuG00000000340, OGLUM06G24230, OGLUM10G03220, OGLUM11G19790,
OGLUM12G16740, OGLUM01G01870, OGLUM03G26350, OGLUM10G10910, OGLUM05G00480, OGLUM02G02700, OGLUM11G08940, OGLUM01G48690, OGLUM03G04110, OGLUM04G17620, OGLUM05G19160, OGLUM04G15310, OGLUM10G09580, OGLUM02G08960, OGLUM08G02130, OGLUM10G15390, EPlOGLuG00000000306, EPlOGLuG00000002916, OGLUM04G27900, OGLUM12G10700, OGLUM05G23890, OGLUM01G47690, OGLUM05G03880, OGLUM06G16750, OGLUM10G09590,
OGLUM12G20350, OGLUM07G21890, OGLUM08G07350, OGLUM08G19790, OGLUM04G26830, OGLUM10G00460, OGLUM07G02930, OGLUM10G17070, OGLUM08G10570, OGLUM03G08840, OGLUM05G11510, OGLUM02G28570, OGLUM08G12630, OGLUM06G00990, OGLUM10G01090, OGLUM07G25610, OGLUM07G22350, OGLUM01G45310, OGLUM04G16110, OGLUM10G06100, OGLUM06G08970, OGLUM01G19490, OGLUM04G19570, OGLUM03G25060, OGLUM12G02610,
OGLUM09G20670, EPlOGLuG00000000338, OGLUM02G21580, OGLUM10G16520, EPlOGLuG00000003517, OGLUM04G11790, OGLUM05G14840, OGLUM12G11240, OGLUM11G22700, OGLUM11G21600, EPlOGLuG00000000030, OGLUM02G29370, OGLUM06G02570, OGLUM11G18540, OGLUM05G22760, OGLUM01G34200, OGLUM01G02140, OGLUM05G25240, OGLUM06G24340, OGLUM12G04770, EPlOGLuG00000003459, EPlOGLuG00000000314, OGLUM04G00280, OGLUM07G20080, OGLUM03G24850,
OGLUM04G25100, OGLUM06G22150, OGLUM09G07740, OGLUM04G12610, OGLUM01G26920, OGLUM09G16680, OGLUM09G03620, OGLUM03G11810, OGLUM03G01880, OGLUM09G14730, OGLUM07G00360, EPlOGLuG00000000329, OGLUM05G00670, OGLUM03G06290, OGLUM04G08970, OGLUM06G20020, OGLUM09G16010, OGLUM08G18640, OGLUM09G01290, OGLUM05G23530, EPlOGLuG00000000353, OGLUM04G17760, OGLUM09G18000, OGLUM01G09320, OGLUM03G08720,
OGLUM12G13750, OGLUM01G44150, OGLUM01G50120, OGLUM06G06430, OGLUM12G12940, OGLUM03G04750, OGLUM06G23320, OGLUM10G05400, OGLUM06G16980, OGLUM12G09910, OGLUM01G34460, OGLUM12G12330, OGLUM10G15420, OGLUM03G04360, OGLUM11G03610, OGLUM08G04570, OGLUM11G12560, EPlOGLuG00000002467, OGLUM01G20310, OGLUM01G08940, EPlOGLuG00000000362, OGLUM03G15530, OGLUM01G48880, EPlOGLuG00000000355, OGLUM01G43420,
OGLUM06G20750, OGLUM07G02550, OGLUM07G00050, OGLUM08G10230, OGLUM06G29150, OGLUM03G30030, OGLUM03G28080

Regulon: OGLUM03G14490 targets
